# Olfactory transduction - Delphinus delphis (saddleback dolphin)
KEGG pathway ddp04740
Organism: Delphinus delphis (saddleback dolphin) (Eukaryotes > Animals > Mammals > Artiodactyla)
Derived from the reference map by orthology, which does not show that the pathway is active here.
Class: Organismal Systems > Sensory system

Interactions and regulation (reference wiring, genes placed by orthology):
- Key: -> activation, -| inhibition, => induced expression, =| repressed expression, --- binding, -+- dissociation, ..> indirect effect, -/- lost interaction, ... state change.
- GNAL group (GNAL, GNB1, GNG7, GNG13) -> ADCY3
- ADCY3 -> 3',5'-Cyclic AMP
- 3',5'-Cyclic AMP -> CNGA2/CNGA4/CNGB1
- Calcium cation -> ANO2
- GUCY2D/132430244 [GUCY2D_E] -> 3',5'-Cyclic GMP
- 3',5'-Cyclic GMP -> PRKG2/132439843 [PRKG1]; CNGA3
- 3',5'-Cyclic AMP -> PRKACA/PRKACB
- RGS2 -| ADCY3
- 3',5'-Cyclic GMP -> PDE2A
- Calcium cation -> CALM3 group (CALM3, CALM1, CALML6, CALM2, 132418959 [CALM], 132419870 [CALM], 132431738 [CALM], 132440234 [CALM]) (binding/association)
- CALM3 group -| CNGA2/CNGA4/CNGB1
- CALM3 group -> CAMK2A group (CAMK2A, CAMK2D, CAMK2B, CAMK2G); PDE1A/PDE1C/PDE1B
- CAMK2A group -| ADCY3 (phosphorylation)

Genes:
- GRK2 (132430119): (RefSeq) beta-adrenergic receptor kinase 1 [K00910; EC 2.7.11.15]
- GRK3 (132435968): (RefSeq) G protein-coupled receptor kinase 3 isoform X1 [K00910; EC 2.7.11.15]
- CALM3 (132416799): (RefSeq) calmodulin-3 [K02183]
- 132418959: calmodulin-like [K02183]
- 132419870: calmodulin-like [K02183]
- CALM1 (132420053): (RefSeq) calmodulin-1 [K02183]
- 132431738: calmodulin-1-like [K02183]
- CALML6 (132434171): (RefSeq) calmodulin-like protein 6 [K02183]
- CALM2 (132434924): (RefSeq) calmodulin-2 [K02183]
- 132440234: calmodulin-1-like [K02183]
- PRKACA (132422814): (RefSeq) cAMP-dependent protein kinase catalytic subunit alpha [K04345; EC 2.7.11.11]
- PRKACB (132433502): (RefSeq) cAMP-dependent protein kinase catalytic subunit beta isoform X1 [K04345; EC 2.7.11.11]
- ARRB2 (132414530): beta-arrestin [K04439]
- ARRB1 (132429671): beta-arrestin [K04439]
- CAMK2A (132423150): (RefSeq) calcium/calmodulin-dependent protein kinase type II subunit alpha [K04515; EC 2.7.11.17]
- CAMK2D (132426126): (RefSeq) calcium/calmodulin-dependent protein kinase type II subunit delta isoform X1 [K04515; EC 2.7.11.17]
- CAMK2B (132430883): (RefSeq) calcium/calmodulin-dependent protein kinase type II subunit beta isoform X1 [K04515; EC 2.7.11.17]
- CAMK2G (132439917): (RefSeq) calcium/calmodulin-dependent protein kinase type II subunit gamma isoform X1 [K04515; EC 2.7.11.17]
- GNB1 (132426199): guanine nucleotide-binding protein G(I)/G(S)/G(T) subunit beta-1 [K04536]
- GNG7 (132422567): guanine nucleotide-binding protein G(I)/G(S)/G(O) subunit gamma-7 [K04543]
- GNG13 (132437877): guanine nucleotide-binding protein G(I)/G(S)/G(O) subunit gamma-13 [K04547]
- GNAL (132436130): guanine nucleotide-binding protein G(olf) subunit alpha [K04633]
- CNGA2 (132417922): cyclic nucleotide gated channel alpha 2 [K04949]
- CNGA3 (132435569): cyclic nucleotide gated channel alpha 3 [K04950]
- CNGA4 (132430266): cyclic nucleotide gated channel alpha 4 [K04951]
- CNGB1 (132417115): cyclic nucleotide gated channel beta 1 [K04952]
- SLC8A2 (132416779): solute carrier family 8 (sodium/calcium exchanger) [K05849]
- SLC8A3 (132420162): solute carrier family 8 (sodium/calcium exchanger) [K05849]
- SLC8A1 (132434958): solute carrier family 8 (sodium/calcium exchanger) [K05849]
- 132439843: cGMP-dependent protein kinase 1 [K07376; EC 2.7.11.12]
- ADCY3 (132435075): (RefSeq) adenylate cyclase type 3 [K08043; EC 4.6.1.1]
- GUCY2D (132415225): (RefSeq) retinal guanylyl cyclase 1 [K12321; EC 4.6.1.2]
- 132430244: LOW QUALITY PROTEIN: guanylate cyclase D-like [K12321; EC 4.6.1.2]
- SLC24A4 (132419441): solute carrier family 24 (sodium/potassium/calcium exchanger), member 4 [K13752]
- PDE1A (132428513): (RefSeq) dual specificity calcium/calmodulin-dependent 3',5'-cyclic nucleotide phosphodiesterase 1A isoform X1 [K13755; EC 3.1.4.17]
- PDE1C (132430689): (RefSeq) dual specificity calcium/calmodulin-dependent 3',5'-cyclic nucleotide phosphodiesterase 1C [K13755; EC 3.1.4.17]
- PDE1B (132434576): (RefSeq) dual specificity calcium/calmodulin-dependent 3',5'-cyclic nucleotide phosphodiesterase 1B isoform X1 [K13755; EC 3.1.4.17]
- RGS2 (132415197): regulator of G-protein signaling 2 [K18154]
- PDE2A (132429703): (RefSeq) cGMP-dependent 3',5'-cyclic phosphodiesterase isoform X1 [K18283; EC 3.1.4.17]
- PRKG2 (132425373): (RefSeq) cGMP-dependent protein kinase 2 [K19477; EC 2.7.11.12]
- ANO2 (132433429): anoctamin-2 [K19497]
